Organism: Ceratophyllum demersum
Source: MapMan bin assignment (PLAZA 5.0)

Genes assigned to this bin (3):
- CDE02G4552
- CDE04G1944
- CDE09G0055

MapMan bin: Multi-process regulation > circadian clock system > evening element regulation > Evening Complex (EC) > component LUX
Identifier: 27.1.6.3.1
Parent bin: Multi-process regulation > circadian clock system > evening element regulation > Evening Complex (EC)
